# Cell cycle organisation > DNA replication > preinitiation > MCM replicative DNA helicase complex > component MCM6

Organism: Lactuca sativa
Source: MapMan bin assignment (PLAZA 5.0)

Genes assigned to this bin (1):
- Lsat_1_v5_gn_9_100181

Identifier: 13.2.1.2.5
Parent bin: Cell cycle organisation > DNA replication > preinitiation > MCM replicative DNA helicase complex
